Pyruvate fermentation in Niveibacterium umoris

Class: Fermentation. Proteins placed by automatic annotation (unreviewed entries).

Sub-pathway: formate from pyruvate
Step 1 of 1: formate C-acetyltransferase (EC 2.3.1.54). Genes: GGR36_002031 (A0A840BJC1)
  formate + acetyl-CoA = pyruvate + CoA [RHEA:11844]
